XMP biosynthesis via de novo pathway in Acidithiobacillus ferrooxidans

Class: Purine metabolism. Proteins placed by automatic annotation (unreviewed entries).

Sub-pathway: XMP from IMP
Step 1 of 1: IMP dehydrogenase (EC 1.1.1.205). Genes: guaB (A4H96_03055, A0A179BM46), guaB (DN052_00555, A0A2W1K407)
  IMP + NAD(+) + H2O = XMP + NADH + H(+) [RHEA:11708]
